Organism: Rattus norvegicus (translated from human by orthology)
Evidence: text mining, prediction, high-throughput screens or automatic expansion of pathway diagrams; not curated as such by hand

Text-mined or predicted regulation:
1. Transcription factors without a cited paper, each regulates transcription of [this gene product]: A0A8I5ZMQ8, A6IHU9, Egr1, Foxa1, Foxp1, Gata2, Hnf4a, Mitf, Prdm14, Tal1, Tfap2c [PAZAR, DoRothEA confidence D]

Target: Chsy3
Identifier: M0R6S5